Organism: Brachypodium distachyon
Source: MapMan bin assignment (PLAZA 5.0)

Genes assigned to this bin (5):
LOC100841571, LOC100830449, LOC100823274, LOC100844361, LOC100823585

MapMan bin: Chromatin organisation > DNA methylation > ROS1-mediated DNA demethylation > methylcytosine-specific DNA glycosylase (ROS1)
Identifier: 12.5.3.1
Parent bin: Chromatin organisation > DNA methylation > ROS1-mediated DNA demethylation
